Organism: Cellulosimicrobium funkei. Proteins placed by automatic annotation (unreviewed entries).

Other members. Genes: prcB (SAMN05518682_1897, A0A1N6RF77), pup (SAMN05518682_1896, A0A1N6RF92), pafA (SAMN05518682_1899, A0A1N6RFA6), prcA (SAMN05518682_1898, A0A1N6RFU1)

Pathway: proteasomal Pup-dependent pathway (protein degradation) in Cellulosimicrobium funkei.
